Organism: Mycobacteroides abscessus ATCC 19977. Proteins placed by automatic annotation (unreviewed entries).

Sub-pathway: S-methyl-5-thio-alpha-D-ribose 1-phosphate from S-methyl-5'-thioadenosine (phosphorylase route)
Step 1 of 1: S-methyl-5'-thioadenosine phosphorylase (EC 2.4.2.28). Genes: mtnP (MAB_3956c, B1MHE9)
  S-methyl-5'-thioadenosine + phosphate = 5-(methylsulfanyl)-alpha-D-ribose 1-phosphate + adenine [RHEA:11852]

Pathway: L-methionine biosynthesis via salvage pathway (amino-acid biosynthesis) in Mycobacteroides abscessus ATCC 19977.
